Organism: Hoylesella shahii DSM 15611 = JCM 12083. Proteins placed by automatic annotation (unreviewed entries).

Sub-pathway: (S)-dihydroorotate from bicarbonate
Step 1 of 3: carbamoyl-phosphate synthase (glutamine-hydrolyzing) (EC 6.3.5.5); glutaminase (EC 3.5.1.2). Genes: carA (EJ73_01748, A0A318HT40)
  hydrogencarbonate + L-glutamine + 2 ATP + H2O = carbamoyl phosphate + L-glutamate + 2 ADP + phosphate + 2 H(+) [RHEA:18633]
  L-glutamine + H2O = L-glutamate + NH4(+) [RHEA:15889]
Step 2 of 3: aspartate carbamoyltransferase (EC 2.1.3.2). Genes: pyrB (EJ73_01532, A0A318HYH7)
  carbamoyl phosphate + L-aspartate = N-carbamoyl-L-aspartate + phosphate + H(+) [RHEA:20013]

Sub-pathway: UMP from orotate
Step 1 of 2: orotate phosphoribosyltransferase (EC 2.4.2.10). Genes: pyrE (EJ73_01376, A0A318HZ24)
  orotidine 5'-phosphate + diphosphate = orotate + 5-phospho-alpha-D-ribose 1-diphosphate [RHEA:10380]
Step 2 of 2: orotidine-5'-phosphate decarboxylase (EC 4.1.1.23). Genes: pyrF (EJ73_02448, A0A318HV23)
  orotidine 5'-phosphate + H(+) = UMP + CO2 [RHEA:11596]

Not placed at a step:
Member. Genes: pyrD (EJ73_00362, A0A318IHJ6)
  (S)-dihydroorotate + A = orotate + AH2 [RHEA:18073]

Pathway: UMP biosynthesis via de novo pathway (pyrimidine metabolism) in Hoylesella shahii DSM 15611 = JCM 12083.
